Path2Models BMID000000142840: Other types of O-glycan biosynthesis
Organism: Puccinia graminis f. sp. tritici (strain CRL 75-36-700-3 / race SCCL)
3 reactions and 4 genes.
The model assigns no subsystems; reactions are grouped by the KEGG pathway of their KEGG reaction, so a group may be only a fragment of its pathway. Arrows are two-way because the pipeline did not curate directions.

1. MNXR48822_i, EC 2.4.1.109
   Dolichyl phosphate D-mannose + Protein serine <=> MNXM7893 + Dolichyl phosphate  (intracellular)
   Genes: PGTG_06935 or PGTG_15219 or PGTG_16656

2. MNXR61090_i, EC 2.4.1.-
   GDP(2-) + MNXM9253 <=> MNXM7893 + GDP-alpha-D-mannose  (intracellular)
   Genes: PGTG_07517

3. MNXR61091_i, EC 2.4.1.-
   GDP-alpha-D-mannose + MNXM9253 <=> GDP(2-) + MNXM9337  (intracellular)
   Genes: PGTG_07517

Genes: PGTG_07517, PGTG_06935, PGTG_15219, PGTG_16656